Sec pathway in Aquirufa nivalisilvae HME7025

Genome GCF_003143535.1 (Bacteroidota); 6 of 9 orthologous groups present.

- SecA, Preprotein translocase subunit SecA (COG0653): HME7025_RS04235 (WP_109322447.1, 1120 aa)
- SecE, Preprotein translocase subunit SecE (COG0690): HME7025_RS01610 (WP_109321963.1, 63 aa)
- SecY, Preprotein translocase subunit SecY (COG0201): HME7025_RS12095 (WP_109324401.1, 439 aa)
- Srp, Signal recognition particle GTPase Srp/Ffh (COG0541): HME7025_RS02515 (WP_109322127.1, 444 aa)
- FtsY, Signal recognition particle GTPase FtsY (COG0552): HME7025_RS11550 (WP_109324169.1, 325 aa)
- YidC, Membrane protein insertase Oxa1/YidC/SpoIIIJ (COG0706): HME7025_RS06795 (WP_109322911.1, 605 aa)
Not found in this genome: SecB (COG1952), SecG (COG1314), Oxa1 (COG1422)
